16bestgem Saccharina latissima FEMALE: plasmalogen degradation
Organism: Saccharina latissima
4 reactions and 2 genes.

1. RXN-17737
   a 1-(1-alkenyl)-sn-glycero-3-phosphocholine + H2O → a 1-alk-1-enyl-sn-glycerol + phosphocholine + H+  (cytosol)
   Genes: S_latissima_F_contig262_8196_1

2. RXN-17738
   a 1-O-(alk-1-enyl)-sn-glycero-3-phosphoethanolamine + H2O → a 1-alk-1-enyl-sn-glycerol + O-phosphoethanolamine + H+  (cytosol)
   Genes: S_latissima_F_contig262_8196_1

3. RXN-17740
   a 1-O-(alk-1-enyl)-sn-glycero-3-phosphoethanolamine + H2O → a 1-O-(alk-1-enyl)-sn-3-phosphoglycerol + ethanolamine + H+  (cytosol)
   Genes: S_latissima_F_contig1576_3957_1

4. RXN-17741
   a 1-(1-alkenyl)-sn-glycero-3-phosphocholine + H2O → a 1-O-(alk-1-enyl)-sn-3-phosphoglycerol + choline + H+  (cytosol)
   Genes: S_latissima_F_contig1576_3957_1

Genes: S_latissima_F_contig262_8196_1, S_latissima_F_contig1576_3957_1